Organism: Pseudoxanthomonas suwonensis 11-1. Proteins placed by automatic annotation (unreviewed entries).

Member: glutathione gamma-glutamate hydrolase (EC 3.4.19.13); gamma-glutamyltransferase (EC 2.3.2.2). Genes: Psesu_1196 (E6WS95)
  glutathione + H2O = L-cysteinylglycine + L-glutamate [RHEA:28807]
  an N-terminal (5-L-glutamyl)-[peptide] + an alpha-amino acid = 5-L-glutamyl amino acid + an N-terminal L-alpha-aminoacyl-[peptide] [RHEA:23904]
  an S-substituted glutathione + H2O = an S-substituted L-cysteinylglycine + L-glutamate [RHEA:59468]
Member: glutathione gamma-glutamate hydrolase (EC 3.4.19.13); gamma-glutamyltransferase (EC 2.3.2.2). Genes: Psesu_0447 (E6WQ57)
  an S-substituted glutathione + H2O = an S-substituted L-cysteinylglycine + L-glutamate [RHEA:59468]
  glutathione + H2O = L-cysteinylglycine + L-glutamate [RHEA:28807]
  an N-terminal (5-L-glutamyl)-[peptide] + an alpha-amino acid = 5-L-glutamyl amino acid + an N-terminal L-alpha-aminoacyl-[peptide] [RHEA:23904]

Pathway: glutathione metabolism (sulfur metabolism) in Pseudoxanthomonas suwonensis 11-1.
